Redox homeostasis > enzymatic reactive oxygen scavenging
Zea mays, MapMan bin assignment (MapMan store resource 537)

Identifier: 10.2
Parent bin: Redox homeostasis
Child terms with annotated genes: Redox homeostasis > enzymatic reactive oxygen scavenging > superoxide dismutase activities (12); Redox homeostasis > enzymatic reactive oxygen scavenging > catalase (3); Redox homeostasis > enzymatic reactive oxygen scavenging > glutathione peroxidase (7)

Redox homeostasis > enzymatic reactive oxygen scavenging > superoxide dismutase activities (12):
- LOC100274012 (superoxide dismutase)
- LOC542764 (superoxide dismutase 3)
- LOC542722 (superoxide dismutase 4)
- LOC100282741 (superoxide dismutase 2)
- LOC541646 (chloroplastic iron-superoxide dismutase)
- LOC103641949 (copper chaperone for superoxide dismutase, chloroplastic)
- LOC103639134 (superoxide dismutase [Cu-Zn] 4AP)
- LOC542260 (superoxide dismutase 2)
- LOC100193398 (superoxide dismutase [Mn] 3.4, mitochondrial)
- LOC100136885 (Superoxide dismutase)
- LOC100283786 (uncharacterized LOC100283786)
- LOC100384855 (Superoxide dismutase [Fe] 3 chloroplastic)

Redox homeostasis > enzymatic reactive oxygen scavenging > catalase (3):
LOC542369, Zm00001d054044, LOC542230

Redox homeostasis > enzymatic reactive oxygen scavenging > glutathione peroxidase (7):
Zm00001d029085, LOC103634626, LOC100272844, LOC100283257, LOC100273297, LOC100280060, LOC541968
